Penicillin and cephalosporin biosynthesis - Streptomyces glycanivorans
KEGG pathway sgly00311
Organism: Streptomyces glycanivorans (Prokaryotes > Bacteria > Actinomycetota > Streptomyces)
Derived from the reference map by orthology, which does not show that the pathway is active here.
Only part of this genome's gene assignments is listed here.
Class: Metabolism > Biosynthesis of other secondary metabolites

Penicillins (Penams) and cephalosporins (cephems) are beta-lactam antibiotics containing 6-aminopenicillanate (6-APA) and 7-aminocephalosporanate (7-ACA) nuclei, respectively. 6-APA and 7-ACA are key intermediates for a variety of semisynthetic penicillin and cephalosporin derivatives. Penicillins are produced only by fungi, while cephalosporins (including cephamycins) are produced by fungi and bacteria. Both antibiotics are synthesized from L-2-aminoadipate, L-cysteine and L-valine through a common pathway. It starts with the condensation of these three amino acids by the non-ribosomal peptide synthetase to form the tripeptide delta-(L-2-aminoadipyl)-L-cysteinyl-D-valine (ACV). The linear ACV tripeptide is then converted to bicyclic isopenicillin N by isopenicillin N synthase, in which the beta-lactam ring is formed. Isopenicillin N is the branch point of penicillin and cephalosporin pathways.

Reactions:
  Penicillin => Penicilloic acid. Penicillin + H2O <=> Penicilloic acid (R06363, EC 3.5.2.6). Catalysed by beta-lactamase class A: bla (P8A20_00800).
